AGORA2 Gemmiger formicilis ATCC 27749: Nucleotide interconversion
Organism: Gemmiger formicilis ATCC 27749
40 reactions and 24 genes.
Reactions are grouped by the subsystem they have in other AGORA2 strains.

- AMP + ATP <=> 2 ADP in the cytoplasm. Adenylate Kinase (EC 2.7.4.3), encoded by B5D32_RS02815.
- ATP => 3,5-cyclic AMP(1-) + Diphosphate in the cytoplasm. Adenylate Cyclase (EC 4.6.1.1), encoded by B5D32_RS11420 or B5D32_RS11420.
- ADPribose + H2O => AMP + 2 H+ + alpha-D-Ribose 5-phosphate in the cytoplasm. ADPribose Diphosphatase (EC 3.6.1.13), encoded by B5D32_RS07160.
- L-aspartate + GTP + IMP => N6-(1,2-Dicarboxyethyl)-AMP + GDP + 2 H+ + phosphate in the cytoplasm. Adenylosuccinate Synthase (EC 6.3.4.4), encoded by B5D32_RS05870.
- H2O + adenosine 3,5-bismonophosphate(4-) => AMP + phosphate in the cytoplasm. 3, 5-Bisphosphate Nucleotidase (EC 3.1.3.7, 3.1.3.97), no gene assigned.
- ATP + Cytidine => ADP + CMP + H+ in the cytoplasm. ATPcytidine 5-Phosphotransferase (EC 2.7.1.213, 2.7.1.48), encoded by B5D32_RS04940 or B5D32_RS11770 or B5D32_RS05140.
- Cytidine + GTP => CMP + GDP + H+ in the cytoplasm. cytidine kinase (GTP) (EC 2.7.1.213, 2.7.1.48), encoded by B5D32_RS04940 or B5D32_RS11770 or B5D32_RS05140.
- Cytidine + ITP(3-) => CMP + H+ + IDP(3-) in the cytoplasm. ITPcytidine 5-phosphotransferase (EC 2.7.4.14), encoded by B5D32_RS02470 or B5D32_RS05655 or B5D32_RS07815.
- ATP + CMP <=> ADP + CDP in the cytoplasm. Cytidylate Kinase (CMP) (EC 2.7.4.14, 2.7.4.25), encoded by B5D32_RS05655 or B5D32_RS07815 or B5D32_RS02470.
- ATP + CDP <=> ADP + CTP in the cytoplasm. Nucleoside-Diphosphate Kinase (ATP:CDP) (EC 2.7.4.6), no gene assigned.
- CTP + Reduced thioredoxin => dCTP + H2O + Oxidized thioredoxin in the cytoplasm. ribonucleoside-triphosphate reductase (CTP) (EC 1.17.4.2), encoded by B5D32_RS12765.
- CDP + Reduced thioredoxin => dCDP + H2O + Oxidized thioredoxin in the cytoplasm. Ribonucleoside-Diphosphate Reductase (CDP) (EC 1.17.4.1), encoded by B5D32_RS06880 or B5D32_RS06875.
- ATP + dCMP <=> ADP + dCDP in the cytoplasm. Cytidylate Kinase (dCMP) (EC 2.7.4.13, 2.7.4.14, 2.7.4.25), encoded by B5D32_RS02470 or B5D32_RS07815 or B5D32_RS05655.
- ATP + dGMP <=> ADP + dGDP in the cytoplasm. Deoxyguanylate Kinase (dGMP:ATP) (EC 2.7.4.12, 2.7.4.13, 2.7.4.8), encoded by B5D32_RS03865.
- ATP + Deoxyuridine => ADP + dUMP + H+ in the cytoplasm. Deoxyuridine Kinase (ATP:Deoxyuridine) (EC 2.7.1.145, 2.7.1.21), encoded by B5D32_RS06320.
- Deoxyuridine + phosphate <=> 2-Deoxy-D-ribose 1-phosphate + uracil in the cytoplasm. Deoxyuridine Phosphorylase (EC 2.4.2.1, 2.4.2.2, 2.4.2.3, 2.4.2.4), encoded by B5D32_RS04965 or B5D32_RS05000.
- H2O + Hypoxanthine + NAD+ => H+ + NADH + Xanthine in the cytoplasm. hypoxanthine dehydrogenase (EC 1.17.1.4), encoded by B5D32_RS09260.
- phosphate + xanthosine <=> alpha-D-Ribose 1-phosphate + Xanthine in the cytoplasm. Purine-Nucleoside Phosphorylase (Xanthosine) (EC 2.4.2.-, 2.4.2.1), encoded by B5D32_RS04965.
- Adenosine + phosphate <=> Adenine + alpha-D-Ribose 1-phosphate in the cytoplasm. Purine-Nucleoside Phosphorylase (Adenosine) (EC 2.4.2.1), encoded by B5D32_RS04965.
- H2O + IMP + NAD+ => H+ + NADH + Xanthosine 5-phosphate in the cytoplasm. IMP Dehydrogenase (EC 1.1.1.205), encoded by B5D32_RS00215 or B5D32_RS06295.
- ATP + L-glutamine + H2O + Xanthosine 5-phosphate => AMP + L-glutamate + GMP + 2 H+ + Diphosphate in the cytoplasm. GMP Synthase (EC 6.3.5.2), encoded by B5D32_RS10420.
- ATP + GMP <=> ADP + GDP in the cytoplasm. Guanylate Kinase (GMP:ATP) (EC 2.7.4.8), encoded by B5D32_RS03865.
- dATP + GMP <=> dADP + GDP in the cytoplasm. guanylate kinase (GMPdATP) (EC 2.7.4.8), encoded by B5D32_RS03865.
- ATP + dAMP(2-) <=> ADP + dADP in the cytoplasm. ATP:AMP Phosphotransferase Ec:2.7.4.11, encoded by B5D32_RS02815.
- ATP + GDP <=> ADP + GTP in the cytoplasm. Nucleoside-Diphosphate Kinase (ATP:GDP) (EC 2.7.4.6), no gene assigned.
- ATP + UDP <=> ADP + UTP in the cytoplasm. Nucleoside-Diphosphate Kinase (ATP:UDP) (EC 2.7.4.6), no gene assigned.
- ATP + Ammonium + UTP => ADP + CTP + 2 H+ + phosphate in the cytoplasm. CTP Synthase (NH3) (EC 6.3.4.2), encoded by B5D32_RS07585.
- Cytidine + UTP => CMP + H+ + UDP in the cytoplasm. UTPcytidine 5-phosphotransferase (EC 2.7.1.48), encoded by B5D32_RS04940 or B5D32_RS05140 or B5D32_RS11770.
- Reduced thioredoxin + UTP => dUTP + H2O + Oxidized thioredoxin in the cytoplasm. ribonucleoside-triphosphate reductase (UTP) (EC 1.17.4.2), encoded by B5D32_RS12765.
- ADP + Reduced thioredoxin => dADP + H2O + Oxidized thioredoxin in the cytoplasm. Ribonucleoside-Diphosphate Reductase (ADP) (EC 1.17.4.1), encoded by B5D32_RS06880 or B5D32_RS06875.
- GDP + Reduced thioredoxin => dGDP + H2O + Oxidized thioredoxin in the cytoplasm. Ribonucleoside-Diphosphate Reductase (GDP) (EC 1.17.4.1), encoded by B5D32_RS06880 or B5D32_RS06875.
- Reduced thioredoxin + UDP => dUDP + H2O + Oxidized thioredoxin in the cytoplasm. Ribonucleoside-Diphosphate Reductase (UDP) (EC 1.17.4.1), encoded by B5D32_RS06880 or B5D32_RS06875.
- ATP + Reduced thioredoxin => dATP + H2O + Oxidized thioredoxin in the cytoplasm. ribonucleoside-triphosphate reductase (ATP) (EC 1.17.4.2), encoded by B5D32_RS12765.
- GTP + Reduced thioredoxin => dGTP + H2O + Oxidized thioredoxin in the cytoplasm. ribonucleoside-triphosphate reductase (GTP) (EC 1.17.4.2), encoded by B5D32_RS12765.
- dGTP + H2O => Deoxyguanosine + triphosphate(5-) in the cytoplasm. Nucleoside triphosphate tripolyhydrolase (EC 3.1.5.1), encoded by B5D32_RS06455.
- AMP + triphosphate(5-) <=> ADP + Diphosphate in the cytoplasm. adenylate kinase (Inorganic triphosphate) (EC 2.7.4.3), encoded by B5D32_RS02815.
- ATP + Thymidine => ADP + dTMP + H+ in the cytoplasm. Thymidine Kinase (ATP:Thymidine) (EC 2.7.1.145, 2.7.1.21), encoded by B5D32_RS06320.
- ATP + dTMP => ADP + dTDP in the cytoplasm. DTMP Kinase (EC 2.7.4.12, 2.7.4.13, 2.7.4.9), encoded by B5D32_RS10480.
- ATP + dTDP <=> ADP + dTTP in the cytoplasm. Nucleoside-Diphosphate Kinase (ATP:dTDP) (EC 2.7.4.6), no gene assigned.
- ATP + UMP <=> ADP + UDP in the cytoplasm. UMP Kinase (EC 2.7.4.14, 2.7.4.22, 2.7.4.4), no gene assigned.

Genes: B5D32_RS02815, B5D32_RS11420, B5D32_RS07160, B5D32_RS05870, B5D32_RS07585, B5D32_RS04940, B5D32_RS11770, B5D32_RS05140, B5D32_RS02470, B5D32_RS05655, B5D32_RS07815, B5D32_RS03865, B5D32_RS10480, B5D32_RS06320, B5D32_RS04965, B5D32_RS05000, B5D32_RS10420, B5D32_RS09260, B5D32_RS00215, B5D32_RS06295, B5D32_RS06455, B5D32_RS06880, B5D32_RS06875, B5D32_RS12765